Hydrolases: acting on carbon-nitrogen bonds, other than peptide bonds (EC 3.5) in the metabolic network rhea_VIBCH of Vibrio cholerae serotype O1 (strain ATCC 39315 / El Tor Inaba N16961)

- L-glutamine + H2O <=> NH4(+) + L-glutamate [generic compartment 1]. Genes: VC_2390 or VC_0454 or VC_1136 or VC_2448. EC 3.5.1.2, 6.3.4.2, 6.3.5.5
- succinyl-diaminopimelate desuccinylase: succinate + (2S,6S)-2,6-diaminopimelate <=> N-succinyl-(2S,6S)-2,6-diaminopimelate + H2O [generic compartment 1]. Genes: VC_2152. EC 3.5.1.18
- succinylglutamate desuccinylase: N-succinyl-L-glutamate + H2O <=> succinate + L-glutamate [generic compartment 1]. Genes: VC_1242. EC 3.5.1.96
- phosphoribosyl-AMP cyclohydrolase: 1-(5-phospho-beta-D-ribosyl)-5-[(5-phospho-beta-D-ribosylamino)methylideneamino]imidazole-4-carboxamide <=> 1-(5-phospho-beta-D-ribosyl)-5'-AMP + H2O [generic compartment 1]. Genes: VC_1139. EC 3.5.4.19
- arginine deiminase: NH4(+) + L-citrulline <=> L-arginine + H2O [generic compartment 1]. Genes: VC_0423. EC 3.5.3.6
- protein-glutamine glutaminase: L-glutaminyl-[protein] + H2O <=> L-glutamyl-[protein] + NH4(+) [generic compartment 1]. Genes: VC_2062 or VC_1401 or VC_A1090. EC 3.5.1.44
- peptide deformylase: N-terminal N-formyl-L-methionyl-[peptide] + H2O <=> N-terminal L-methionyl-[peptide] + formate [generic compartment 1]. Genes: VC_0046 or VC_A0150. EC 3.5.1.88
- N(4)-acetylcytidine amidohydrolase: H(+) + acetate + 2'-deoxycytidine <=> N(4)-acetyl-2'-deoxycytidine + H2O [generic compartment 1]. Genes: VC_1576. EC 3.5.1.135
- N(4)-acetylcytidine amidohydrolase: H(+) + acetate + cytosine <=> N(4)-acetylcytosine + H2O [generic compartment 1]. Genes: VC_1576. EC 3.5.1.135
- IMP cyclohydrolase: IMP + H2O <=> 5-formamido-1-(5-phospho-D-ribosyl)imidazole-4-carboxamide [generic compartment 1]. Genes: VC_0276. EC 3.5.4.10, 2.1.2.3
- methenyltetrahydrofolate cyclohydrolase: (6R)-10-formyltetrahydrofolate + H(+) <=> (6R)-5,10-methenyltetrahydrofolate + H2O [generic compartment 1]. Genes: VC_1942. EC 3.5.4.9
- adenosine deaminase: inosine + NH4(+) <=> adenosine + H(+) + H2O [generic compartment 1]. Genes: VC_2751. EC 3.5.4.4
- glucosamine-6-phosphate deaminase: beta-D-fructose 6-phosphate + NH4(+) <=> alpha-D-glucosamine 6-phosphate + H2O [generic compartment 1]. Genes: VC_A1025. EC 3.5.99.6
- 5-oxoprolinase (ATP-hydrolyzing): ADP + H(+) + L-glutamate + phosphate <=> ATP + 5-oxo-L-proline + 2 H2O [generic compartment 1]. Genes: VC_A0776. EC 3.5.2.9
- imidazolonepropionase: 4-imidazolone-5-propanoate + H2O <=> N-formimidoyl-L-glutamate [generic compartment 1]. Genes: VC_1205. EC 3.5.2.7
- N(4)-acetylcytidine amidohydrolase: cytidine + H(+) + acetate <=> N(4)-acetylcytidine + H2O [generic compartment 1]. Genes: VC_1576. EC 3.5.1.135
- GTP cyclohydrolase II: GTP + 4 H2O <=> 2,5-diamino-6-hydroxy-4-(5-phosphoribosylamino)-pyrimidine + 3 H(+) + formate + 2 phosphate [generic compartment 1]. Genes: VC_1263. EC 3.5.4.25
- GTP cyclohydrolase I: GTP + H2O <=> 7,8-dihydroneopterin 3'-triphosphate + H(+) + formate [generic compartment 1]. Genes: VC_A0616. EC 3.5.4.16
- N-acetylglucosamine-6-phosphate deacetylase: alpha-D-glucosamine 6-phosphate + acetate <=> N-acetyl-beta-D-glucosamine 6-phosphate + H2O [generic compartment 1]. Genes: VC_0994. EC 3.5.1.25
- cytidine deaminase: uridine + NH4(+) <=> cytidine + H(+) + H2O [generic compartment 1]. Genes: VC_1231. EC 3.5.4.5
- UDP-3-O-acyl-N-acetylglucosamine deacetylase: a UDP-3-O-[(3R)-3-hydroxyacyl]-N-acetyl-alpha-D-glucosamine + H2O <=> acetate + a UDP-3-O-[(3R)-3-hydroxyacyl]-alpha-D-glucosamine [generic compartment 1]. Genes: VC_2396. EC 3.5.1.108
- acetylornithine deacetylase: acetate + L-ornithine <=> N(2)-acetyl-L-ornithine + H2O [generic compartment 1]. Genes: VC_2645. EC 3.5.1.16
- adenosine deaminase: H(+) + 2'-deoxyadenosine + H2O <=> NH4(+) + 2'-deoxyinosine [generic compartment 1]. Genes: VC_2751. EC 3.5.4.4
- cytidine deaminase: H(+) + 2'-deoxycytidine + H2O <=> 2'-deoxyuridine + NH4(+) [generic compartment 1]. Genes: VC_1231. EC 3.5.4.5
- dihydroorotase: (S)-dihydroorotate + H2O <=> N-carbamoyl-L-aspartate + H(+) [generic compartment 1]. Genes: VC_A0925. EC 3.5.2.3
- formimidoylglutamase: formamide + L-glutamate <=> N-formimidoyl-L-glutamate + H2O [generic compartment 1]. Genes: VC_1204. EC 3.5.3.8
